Protein biosynthesis > organelle machinery > plastidial ribosome > large ribosomal subunit proteome > component psRPL1
Setaria italica, MapMan bin assignment (PLAZA 5.0)

Identifier: 17.7.2.1.1
Parent bin: Protein biosynthesis > organelle machinery > plastidial ribosome > large ribosomal subunit proteome

Genes assigned to this bin (1):
- Seita.3G258100
